One subsystem of KBase model GCF_000350305.1, a genome-scale metabolic model of Thermoplasmatales archaeon BRNA1: 10 reactions and 5 genes.
The model file names no subsystems; reactions are grouped by the subsystem or pathway that their identifiers have in BiGG, VMH, KEGG or MetaCyc, so a group may be only a fragment of its pathway.

- CTP + 2-C-methyl-D-erythritol4-phosphate <-> PPi + 4--cytidine5-diphospho-2-C-methyl-D-erythritol in the cytosol. CTP: 2-C-Methyl-D-erythritol 4-phosphate cytidylyltransferase (EC 2.7.7.60), encoded by TALC_RS00335. KEGG R05633.
- 2 NADPH + 2 H+ + HMG-CoA -> 2 NADP + CoA + Mevalonic acid in the cytosol. (R)-Mevalonate:NADP+ oxidoreductase (CoA acylating) (EC 1.1.1.34), no gene assigned. KEGG R02082.
- ATP + Mevalonic acid <-> ADP + H+ + 5-phosphomevalonate in the cytosol. ATP:(R)-mevalonate 5-phosphotransferase (EC 2.7.1.36), encoded by TALC_RS02115. KEGG R02245.
- ATP + H+ + 5-phosphomevalonate -> ADP + 5-diphosphomevalonate in the cytosol. ATP:(R)-5-phosphomevalonate phosphotransferase (EC 2.7.4.2), no gene assigned. KEGG R03245.
- ATP + 5-diphosphomevalonate -> ADP + Phosphate + CO2 + Isopentenyldiphosphate in the cytosol. ATP:(R)-5-diphosphomevalonate carboxy-lyase (adding ATP; isopentenyl-diphosphate-forming) (EC 4.1.1.33), no gene assigned. KEGG R01121.
- Isopentenyldiphosphate <-> DMAPP in the cytosol. Isopentenyl-diphosphate delta3-delta2-isomerase (EC 5.3.3.2), encoded by TALC_RS06540. KEGG R01123.
- Isopentenyldiphosphate + DMAPP -> PPi + H+ + Geranyldiphosphate in the cytosol. Dimethylallyl-diphosphate:isopentenyl-diphosphate (EC 2.5.1.1), encoded by TALC_RS06545. KEGG R01658.
- Isopentenyldiphosphate + Geranyldiphosphate -> PPi + H+ + Farnesyldiphosphate in the cytosol. Geranyl-diphosphate:isopentenyl-diphosphate geranyltrans-transferase (EC 2.5.1.10), encoded by TALC_RS06545. KEGG R02003.
- 8 Isopentenyldiphosphate + Farnesyldiphosphate <-> 8 PPi + 8 H+ + Bactoprenyl diphosphate in the cytosol. Undecaprenyl diphosphate synthase (EC 2.5.1.31), encoded by TALC_RS00985.
- 3 Isopentenyldiphosphate + Farnesyldiphosphate -> 3 PPi + 3 H+ + all-trans-Hexaprenyl diphosphate in the cytosol. (2E,6E)-farnesyl-diphosphate:isopentenyl-diphosphate farnesyltranstransferase (adding 3 isopentenyl units) (EC 2.5.1.83), no gene assigned. KEGG R09245.

Subsystem: Terpenoid backbone biosynthesis